L-histidine biosynthesis in Staphylococcus shinii

Class: Amino-acid biosynthesis. Proteins placed by automatic annotation (unreviewed entries).

Sub-pathway: L-histidine from 5-phospho-alpha-D-ribose 1-diphosphate
Step 1 of 9: ATP phosphoribosyltransferase (EC 2.4.2.17). Genes: hisG (BU112_01240, A0A418IIR3)
  1-(5-phospho-beta-D-ribosyl)-ATP + diphosphate = 5-phospho-alpha-D-ribose 1-diphosphate + ATP [RHEA:18473]
Step 3 of 9: phosphoribosyl-AMP cyclohydrolase (EC 3.5.4.19); phosphoribosyl-ATP diphosphatase (EC 3.6.1.31). Genes: hisI (BU112_01205, A0A418IIQ0)
  1-(5-phospho-beta-D-ribosyl)-5'-AMP + H2O = 1-(5-phospho-beta-D-ribosyl)-5-[(5-phospho-beta-D-ribosylamino)methylideneamino]imidazole-4-carboxamide [RHEA:20049]
  1-(5-phospho-beta-D-ribosyl)-ATP + H2O = 1-(5-phospho-beta-D-ribosyl)-5'-AMP + diphosphate + H(+) [RHEA:22828]
Step 4 of 9: 1-(5-phosphoribosyl)-5-[(5-phosphoribosylamino)methylideneamino]imidazole-4-carboxamide isomerase (EC 5.3.1.16). Genes: hisA (BU112_01215, A0A418IIT7)
  1-(5-phospho-beta-D-ribosyl)-5-[(5-phospho-beta-D-ribosylamino)methylideneamino]imidazole-4-carboxamide = 5-[(5-phospho-1-deoxy-D-ribulos-1-ylimino)methylamino]-1-(5-phospho-beta-D-ribosyl)imidazole-4-carboxamide [RHEA:15469]
Step 5 of 9: imidazole glycerol-phosphate synthase (EC 4.3.2.10). Genes: hisF (BU112_01210, A0A418IIP8)
  5-[(5-phospho-1-deoxy-D-ribulos-1-ylimino)methylamino]-1-(5-phospho-beta-D-ribosyl)imidazole-4-carboxamide + L-glutamine = D-erythro-1-(imidazol-4-yl)glycerol 3-phosphate + 5-amino-1-(5-phospho-beta-D-ribosyl)imidazole-4-carboxamide + L-glutamate + H(+) [RHEA:24793]
Step 5 of 9: imidazole glycerol-phosphate synthase (EC 4.3.2.10); glutaminase (EC 3.5.1.2). Genes: hisH (BU112_01220, A0A418IIX0)
  5-[(5-phospho-1-deoxy-D-ribulos-1-ylimino)methylamino]-1-(5-phospho-beta-D-ribosyl)imidazole-4-carboxamide + L-glutamine = D-erythro-1-(imidazol-4-yl)glycerol 3-phosphate + 5-amino-1-(5-phospho-beta-D-ribosyl)imidazole-4-carboxamide + L-glutamate + H(+) [RHEA:24793]
  L-glutamine + H2O = L-glutamate + NH4(+) [RHEA:15889]
Step 6 of 9: imidazoleglycerol-phosphate dehydratase (EC 4.2.1.19). Genes: hisB (BU112_01225, A0A418IIR4)
  D-erythro-1-(imidazol-4-yl)glycerol 3-phosphate = 3-(imidazol-4-yl)-2-oxopropyl phosphate + H2O [RHEA:11040]
Step 7 of 9: histidinol-phosphate transaminase (EC 2.6.1.9). Genes: hisC (BU112_05885, A0A418IG96)
  L-histidinol phosphate + 2-oxoglutarate = 3-(imidazol-4-yl)-2-oxopropyl phosphate + L-glutamate [RHEA:23744]
Step 9 of 9: histidinol dehydrogenase (EC 1.1.1.23). Genes: hisD (BU112_01235, A0A418IIS7)
  L-histidinol + 2 NAD(+) + H2O = L-histidine + 2 NADH + 3 H(+) [RHEA:20641]
